Prostaglandin biosynthesis in Latimeria chalumnae

Class: Lipid metabolism. Proteins placed by automatic annotation (unreviewed entries).

Member: prostaglandin-E synthase (EC 5.3.99.3). Genes: PTGESL (H3AYJ0)
  prostaglandin H2 = prostaglandin E2 [RHEA:12893]
  prostaglandin H2 = (12S)-hydroxy-(5Z,8E,10E)-heptadecatrienoate + malonaldehyde [RHEA:48644]
Member. Genes: LOC102352257 (H3AHY9)
  (9Z,12Z)-octadecadienoate + AH2 + O2 = (9R)-hydroxy-(10E,12Z)-octadecadienoate + A + H2O [RHEA:75447]
  (9Z,12Z)-octadecadienoate + AH2 + O2 = (9S)-hydroxy-(10E,12Z)-octadecadienoate + A + H2O [RHEA:75459]
  (9Z,12Z)-octadecadienoate + AH2 + O2 = (13S)-hydroxy-(9Z,11E)-octadecadienoate + A + H2O [RHEA:75451]
  (9Z,12Z)-octadecadienoate + AH2 + O2 = (13R)-hydroxy-(9Z,11E)-octadecadienoate + A + H2O [RHEA:75455]
Member. Genes: LOC102352257 (M3XGW9)
  (9Z,12Z)-octadecadienoate + AH2 + O2 = (13S)-hydroxy-(9Z,11E)-octadecadienoate + A + H2O [RHEA:75451]
  (9Z,12Z)-octadecadienoate + AH2 + O2 = (13R)-hydroxy-(9Z,11E)-octadecadienoate + A + H2O [RHEA:75455]
  (9Z,12Z)-octadecadienoate + AH2 + O2 = (9R)-hydroxy-(10E,12Z)-octadecadienoate + A + H2O [RHEA:75447]
  (9Z,12Z)-octadecadienoate + AH2 + O2 = (9S)-hydroxy-(10E,12Z)-octadecadienoate + A + H2O [RHEA:75459]
Other members. Genes: PTGS1 (H2ZVR0)
